Manes.02G046100 targets (part 2 of 2)
Manihot esculenta, PlantRegMap

Method: promoter scan with the factor's binding motif, no further support

Genes with the motif in their promoter, continued:
Manes.09G029600, Manes.09G031300, Manes.09G033600, Manes.09G037000, Manes.09G037100, Manes.09G037400, Manes.09G038000, Manes.09G038100, Manes.09G039500, Manes.09G040900, Manes.09G043100, Manes.09G043400, Manes.09G046500, Manes.09G046900, Manes.09G047600, Manes.09G048400, Manes.09G048800, Manes.09G050800, Manes.09G053700, Manes.09G054900, Manes.09G056200, Manes.09G059700, Manes.09G060000, Manes.09G060900, Manes.09G061400,
Manes.09G061600, Manes.09G063700, Manes.09G064800, Manes.09G066200, Manes.09G067000, Manes.09G068700, Manes.09G069600, Manes.09G070300, Manes.09G070600, Manes.09G073900, Manes.09G074600, Manes.09G075900, Manes.09G078600, Manes.09G080300, Manes.09G080500, Manes.09G083500, Manes.09G085100, Manes.09G085200, Manes.09G085300, Manes.09G085800, Manes.09G090300, Manes.09G095000, Manes.09G097000, Manes.09G097100, Manes.09G101200,
Manes.09G102100, Manes.09G102800, Manes.09G103600, Manes.09G103900, Manes.09G105000, Manes.09G107900, Manes.09G110900, Manes.09G113400, Manes.09G116300, Manes.09G116500, Manes.09G116600, Manes.09G118100, Manes.09G119200, Manes.09G120300, Manes.09G120400, Manes.09G124400, Manes.09G125700, Manes.09G125900, Manes.09G126300, Manes.09G128100, Manes.09G130100, Manes.09G130400, Manes.09G131300, Manes.09G137500, Manes.09G142400,
Manes.09G143100, Manes.09G143200, Manes.09G144300, Manes.09G145100, Manes.09G145500, Manes.09G146900, Manes.09G149600, Manes.09G151300, Manes.09G151400, Manes.09G154000, Manes.09G154900, Manes.09G157400, Manes.09G159600, Manes.09G160300, Manes.09G163900, Manes.09G165800, Manes.09G171700, Manes.09G171800, Manes.09G172200, Manes.09G174800, Manes.09G174900, Manes.09G176000, Manes.09G176900, Manes.09G177800, Manes.09G180100,
Manes.09G181400, Manes.09G184900, Manes.10G001300, Manes.10G003400, Manes.10G004400, Manes.10G006400, Manes.10G010400, Manes.10G011600, Manes.10G012000, Manes.10G014200, Manes.10G017300, Manes.10G017400, Manes.10G018900, Manes.10G023600, Manes.10G025700, Manes.10G025900, Manes.10G027600, Manes.10G031800, Manes.10G035100, Manes.10G040300, Manes.10G045200, Manes.10G046700, Manes.10G047600, Manes.10G048600, Manes.10G050100,
Manes.10G050900, Manes.10G054200, Manes.10G058300, Manes.10G058500, Manes.10G060600, Manes.10G061400, Manes.10G064200, Manes.10G066300, Manes.10G070200, Manes.10G080100, Manes.10G081000, Manes.10G097300, Manes.10G098000, Manes.10G100000, Manes.10G104600, Manes.10G114800, Manes.10G114900, Manes.10G115800, Manes.10G116100, Manes.10G116600, Manes.10G117200, Manes.10G118900, Manes.10G119400, Manes.10G119500, Manes.10G119900,
Manes.10G122000, Manes.10G122400, Manes.10G122800, Manes.10G123300, Manes.10G124600, Manes.10G130400, Manes.10G130500, Manes.10G131800, Manes.10G132000, Manes.10G132400, Manes.10G132700, Manes.10G132900, Manes.10G136300, Manes.10G137300, Manes.10G139900, Manes.10G140800, Manes.10G144700, Manes.10G145200, Manes.10G146400, Manes.10G147400, Manes.10G152100, Manes.11G001400, Manes.11G003200, Manes.11G003300, Manes.11G004500,
Manes.11G006800, Manes.11G009100, Manes.11G010800, Manes.11G010900, Manes.11G011800, Manes.11G012000, Manes.11G015400, Manes.11G019300, Manes.11G021300, Manes.11G021700, Manes.11G022300, Manes.11G024900, Manes.11G026200, Manes.11G028100, Manes.11G029500, Manes.11G031900, Manes.11G033300, Manes.11G033400, Manes.11G035300, Manes.11G036200, Manes.11G037400, Manes.11G039100, Manes.11G039400, Manes.11G051400, Manes.11G054700,
Manes.11G055400, Manes.11G059200, Manes.11G059400, Manes.11G059700, Manes.11G059900, Manes.11G060100, Manes.11G060900, Manes.11G061800, Manes.11G065500, Manes.11G072900, Manes.11G076600, Manes.11G077700, Manes.11G078000, Manes.11G078400, Manes.11G079100, Manes.11G080500, Manes.11G085100, Manes.11G085700, Manes.11G095300, Manes.11G095700, Manes.11G096600, Manes.11G096900, Manes.11G097500, Manes.11G099600, Manes.11G100000,
Manes.11G101600, Manes.11G108100, Manes.11G111000, Manes.11G113200, Manes.11G114600, Manes.11G115100, Manes.11G116000, Manes.11G117400, Manes.11G118400, Manes.11G118600, Manes.11G120900, Manes.11G122100, Manes.11G123600, Manes.11G125600, Manes.11G127000, Manes.11G128100, Manes.11G130100, Manes.11G130200, Manes.11G133300, Manes.11G133600, Manes.11G137700, Manes.11G137900, Manes.11G140100, Manes.11G140900, Manes.11G142600,
Manes.11G144400, Manes.11G149300, Manes.11G150100, Manes.11G150900, Manes.11G153200, Manes.11G155100, Manes.11G158400, Manes.11G158500, Manes.11G158900, Manes.11G159000, Manes.11G159900, Manes.11G160800, Manes.11G163300, Manes.11G165100, Manes.12G001800, Manes.12G004500, Manes.12G007100, Manes.12G007600, Manes.12G009300, Manes.12G010200, Manes.12G010600, Manes.12G014400, Manes.12G018200, Manes.12G022500, Manes.12G023200,
Manes.12G028100, Manes.12G030100, Manes.12G031200, Manes.12G031300, Manes.12G032700, Manes.12G033200, Manes.12G034400, Manes.12G034500, Manes.12G036700, Manes.12G039000, Manes.12G040900, Manes.12G041500, Manes.12G041900, Manes.12G042700, Manes.12G043600, Manes.12G044600, Manes.12G049200, Manes.12G051400, Manes.12G051900, Manes.12G054300, Manes.12G063500, Manes.12G065100, Manes.12G067800, Manes.12G067900, Manes.12G072900,
Manes.12G073700, Manes.12G073900, Manes.12G075400, Manes.12G077900, Manes.12G078000, Manes.12G082500, Manes.12G084000, Manes.12G086500, Manes.12G087700, Manes.12G091100, Manes.12G092800, Manes.12G093700, Manes.12G094400, Manes.12G096300, Manes.12G097800, Manes.12G101300, Manes.12G105400, Manes.12G107700, Manes.12G108500, Manes.12G110300, Manes.12G114500, Manes.12G116300, Manes.12G116700, Manes.12G117900, Manes.12G119900,
Manes.12G120100, Manes.12G124200, Manes.12G124800, Manes.12G125900, Manes.12G126000, Manes.12G128200, Manes.12G129600, Manes.12G130300, Manes.12G131200, Manes.12G131400, Manes.12G131700, Manes.12G133500, Manes.12G134300, Manes.12G134400, Manes.12G135000, Manes.12G135600, Manes.12G136100, Manes.12G136500, Manes.12G138300, Manes.12G139100, Manes.12G140000, Manes.12G141000, Manes.12G143500, Manes.12G147900, Manes.12G149500,
Manes.12G150500, Manes.12G150800, Manes.12G151700, Manes.12G156200, Manes.12G156500, Manes.13G000400, Manes.13G004600, Manes.13G007200, Manes.13G008600, Manes.13G009400, Manes.13G009600, Manes.13G009800, Manes.13G009900, Manes.13G011400, Manes.13G013200, Manes.13G013800, Manes.13G016200, Manes.13G016400, Manes.13G019700, Manes.13G020400, Manes.13G022300, Manes.13G023400, Manes.13G023500, Manes.13G023800, Manes.13G029000,
Manes.13G029100, Manes.13G032000, Manes.13G034800, Manes.13G034900, Manes.13G044000, Manes.13G044300, Manes.13G045400, Manes.13G046500, Manes.13G047500, Manes.13G049600, Manes.13G061000, Manes.13G061100, Manes.13G063400, Manes.13G066100, Manes.13G068200, Manes.13G068300, Manes.13G068500, Manes.13G068900, Manes.13G069600, Manes.13G070700, Manes.13G072400, Manes.13G078300, Manes.13G079100, Manes.13G080500, Manes.13G081100,
Manes.13G083600, Manes.13G084900, Manes.13G086600, Manes.13G087800, Manes.13G088700, Manes.13G089300, Manes.13G090800, Manes.13G090900, Manes.13G091100, Manes.13G093800, Manes.13G095100, Manes.13G097000, Manes.13G098600, Manes.13G099200, Manes.13G099700, Manes.13G103800, Manes.13G105500, Manes.13G106200, Manes.13G108200, Manes.13G111800, Manes.13G112100, Manes.13G115900, Manes.13G116400, Manes.13G118400, Manes.13G119500,
Manes.13G121400, Manes.13G126100, Manes.13G138500, Manes.13G141800, Manes.13G146900, Manes.13G147000, Manes.13G149400, Manes.13G151500, Manes.13G152500, Manes.13G153100, Manes.13G153300, Manes.13G154200, Manes.13G154300, Manes.14G001100, Manes.14G001200, Manes.14G002500, Manes.14G002800, Manes.14G002900, Manes.14G003300, Manes.14G003400, Manes.14G005000, Manes.14G005100, Manes.14G007000, Manes.14G009400, Manes.14G009700,
Manes.14G012000, Manes.14G017100, Manes.14G019100, Manes.14G019200, Manes.14G025400, Manes.14G028200, Manes.14G031500, Manes.14G033200, Manes.14G034300, Manes.14G036100, Manes.14G036300, Manes.14G040300, Manes.14G040600, Manes.14G040700, Manes.14G040800, Manes.14G041300, Manes.14G043600, Manes.14G045400, Manes.14G046600, Manes.14G049300, Manes.14G054100, Manes.14G061300, Manes.14G062500, Manes.14G064000, Manes.14G066000,
Manes.14G066800, Manes.14G067900, Manes.14G068200, Manes.14G073800, Manes.14G079600, Manes.14G080100, Manes.14G080500, Manes.14G085400, Manes.14G087900, Manes.14G088900, Manes.14G089000, Manes.14G090200, Manes.14G090300, Manes.14G091200, Manes.14G092900, Manes.14G094400, Manes.14G098800, Manes.14G100700, Manes.14G101600, Manes.14G102300, Manes.14G102500, Manes.14G103600, Manes.14G105500, Manes.14G105600, Manes.14G110700,
Manes.14G120000, Manes.14G121200, Manes.14G121800, Manes.14G122600, Manes.14G124400, Manes.14G124800, Manes.14G125900, Manes.14G127800, Manes.14G128000, Manes.14G129500, Manes.14G130900, Manes.14G132300, Manes.14G132600, Manes.14G132700, Manes.14G132900, Manes.14G133700, Manes.14G134800, Manes.14G137900, Manes.14G138000, Manes.14G138300, Manes.14G138400, Manes.14G138700, Manes.14G140000, Manes.14G140100, Manes.14G144600,
Manes.14G145500, Manes.14G148800, Manes.14G151600, Manes.14G152400, Manes.14G152800, Manes.14G152900, Manes.14G153500, Manes.14G154000, Manes.14G156300, Manes.14G159200, Manes.14G162900, Manes.14G166100, Manes.15G000100, Manes.15G001200, Manes.15G001700, Manes.15G002800, Manes.15G003600, Manes.15G003700, Manes.15G005900, Manes.15G006000, Manes.15G006400, Manes.15G006500, Manes.15G006700, Manes.15G006900, Manes.15G009600,
Manes.15G010300, Manes.15G011000, Manes.15G011100, Manes.15G017700, Manes.15G019800, Manes.15G020800, Manes.15G021800, Manes.15G022200, Manes.15G025200, Manes.15G026300, Manes.15G026800, Manes.15G029100, Manes.15G029200, Manes.15G032100, Manes.15G032300, Manes.15G033500, Manes.15G033900, Manes.15G038200, Manes.15G039000, Manes.15G039300, Manes.15G040200, Manes.15G041000, Manes.15G042400, Manes.15G045800, Manes.15G045900,
Manes.15G047800, Manes.15G049700, Manes.15G053500, Manes.15G059100, Manes.15G060400, Manes.15G061800, Manes.15G065500, Manes.15G067800, Manes.15G068300, Manes.15G068500, Manes.15G070600, Manes.15G071700, Manes.15G072400, Manes.15G073400, Manes.15G073500, Manes.15G075300, Manes.15G075400, Manes.15G075500, Manes.15G081600, Manes.15G082400, Manes.15G083300, Manes.15G084200, Manes.15G084300, Manes.15G085900, Manes.15G090900,
Manes.15G091100, Manes.15G091400, Manes.15G091500, Manes.15G094100, Manes.15G098000, Manes.15G098900, Manes.15G099400, Manes.15G099900, Manes.15G103800, Manes.15G105800, Manes.15G108000, Manes.15G109200, Manes.15G109300, Manes.15G111000, Manes.15G111900, Manes.15G112100, Manes.15G112600, Manes.15G118500, Manes.15G119600, Manes.15G123200, Manes.15G124600, Manes.15G130500, Manes.15G132900, Manes.15G140500, Manes.15G140800,
Manes.15G143200, Manes.15G145600, Manes.15G150100, Manes.15G151300, Manes.15G152600, Manes.15G153500, Manes.15G157500, Manes.15G158900, Manes.15G159400, Manes.15G162900, Manes.15G165500, Manes.15G167000, Manes.15G168400, Manes.15G169600, Manes.15G169700, Manes.15G170100, Manes.15G172900, Manes.15G173400, Manes.15G174400, Manes.15G175000, Manes.15G176700, Manes.15G177400, Manes.15G177600, Manes.15G179000, Manes.15G179100,
Manes.15G182800, Manes.15G183800, Manes.15G184000, Manes.15G184100, Manes.15G184700, Manes.15G185300, Manes.15G186500, Manes.15G189100, Manes.15G189200, Manes.16G005500, Manes.16G010400, Manes.16G012500, Manes.16G019000, Manes.16G020600, Manes.16G020900, Manes.16G024000, Manes.16G033100, Manes.16G035200, Manes.16G035600, Manes.16G036300, Manes.16G037900, Manes.16G038300, Manes.16G039400, Manes.16G039800, Manes.16G040100,
Manes.16G040600, Manes.16G042700, Manes.16G048200, Manes.16G051800, Manes.16G057100, Manes.16G057500, Manes.16G059800, Manes.16G062600, Manes.16G062700, Manes.16G063900, Manes.16G066000, Manes.16G067000, Manes.16G067900, Manes.16G071000, Manes.16G074900, Manes.16G080300, Manes.16G080900, Manes.16G081400, Manes.16G083800, Manes.16G085000, Manes.16G087200, Manes.16G093900, Manes.16G094000, Manes.16G094400, Manes.16G095400,
Manes.16G096700, Manes.16G097000, Manes.16G097700, Manes.16G097900, Manes.16G098100, Manes.16G099300, Manes.16G101000, Manes.16G102800, Manes.16G104400, Manes.16G105500, Manes.16G106300, Manes.16G108200, Manes.16G109700, Manes.16G110600, Manes.16G110900, Manes.16G111900, Manes.16G113200, Manes.16G113900, Manes.16G116100, Manes.16G116400, Manes.16G117000, Manes.16G117800, Manes.16G119000, Manes.16G119800, Manes.16G124400,
Manes.16G124800, Manes.16G127800, Manes.16G130200, Manes.16G130300, Manes.16G130400, Manes.16G132500, Manes.16G133600, Manes.16G134600, Manes.16G134800, Manes.16G135300, Manes.16G135900, Manes.16G136700, Manes.17G000800, Manes.17G001800, Manes.17G004900, Manes.17G005100, Manes.17G005500, Manes.17G007400, Manes.17G008500, Manes.17G010700, Manes.17G015500, Manes.17G017400, Manes.17G017900, Manes.17G018200, Manes.17G021400,
Manes.17G026400, Manes.17G028900, Manes.17G029200, Manes.17G031400, Manes.17G032500, Manes.17G035100, Manes.17G035200, Manes.17G036800, Manes.17G040200, Manes.17G040300, Manes.17G044700, Manes.17G045700, Manes.17G051400, Manes.17G051500, Manes.17G051600, Manes.17G052600, Manes.17G052800, Manes.17G055100, Manes.17G060800, Manes.17G061100, Manes.17G067200, Manes.17G068700, Manes.17G073000, Manes.17G073800, Manes.17G074200,
Manes.17G074400, Manes.17G074900, Manes.17G075500, Manes.17G075700, Manes.17G076000, Manes.17G076700, Manes.17G082200, Manes.17G083300, Manes.17G085800, Manes.17G087400, Manes.17G087600, Manes.17G088100, Manes.17G088800, Manes.17G089000, Manes.17G089100, Manes.17G090100, Manes.17G090900, Manes.17G092600, Manes.17G093700, Manes.17G093800, Manes.17G095400, Manes.17G095500, Manes.17G096900, Manes.17G097100, Manes.17G098700,
Manes.17G100500, Manes.17G101800, Manes.17G102200, Manes.17G103300, Manes.17G105900, Manes.17G106000, Manes.17G111300, Manes.17G111800, Manes.17G116400, Manes.17G120000, Manes.17G120100, Manes.17G120600, Manes.17G121000, Manes.17G123100, Manes.17G124500, Manes.18G001000, Manes.18G001500, Manes.18G002200, Manes.18G010600, Manes.18G012600, Manes.18G013300, Manes.18G013900, Manes.18G014000, Manes.18G014800, Manes.18G024900,
Manes.18G025800, Manes.18G026600, Manes.18G027600, Manes.18G029700, Manes.18G030600, Manes.18G030900, Manes.18G035700, Manes.18G035900, Manes.18G036400, Manes.18G038500, Manes.18G040600, Manes.18G041300, Manes.18G042400, Manes.18G042500, Manes.18G043700, Manes.18G052100, Manes.18G052200, Manes.18G052600, Manes.18G055800, Manes.18G057300, Manes.18G058200, Manes.18G058400, Manes.18G058500, Manes.18G060400, Manes.18G060600,
Manes.18G063500, Manes.18G065700, Manes.18G069100, Manes.18G069500, Manes.18G072100, Manes.18G074900, Manes.18G077500, Manes.18G079100, Manes.18G080000, Manes.18G081400, Manes.18G085600, Manes.18G089600, Manes.18G092000, Manes.18G094200, Manes.18G094300, Manes.18G095500, Manes.18G099300, Manes.18G099600, Manes.18G101300, Manes.18G101500, Manes.18G104800, Manes.18G107200, Manes.18G111800, Manes.18G111900, Manes.18G112500,
Manes.18G116700, Manes.18G117700, Manes.18G118000, Manes.18G118900, Manes.18G119200, Manes.18G121000, Manes.18G124400, Manes.18G128500, Manes.18G129000, Manes.18G129700, Manes.18G137800, Manes.18G138400, Manes.18G138900, Manes.18G139100, Manes.18G139500, Manes.18G142000, Manes.18G142100, Manes.18G145500, Manes.S002100, Manes.S002500, Manes.S003100, Manes.S003300, Manes.S005100, Manes.S012600, Manes.S013300,
Manes.S015400, Manes.S029200, Manes.S032000, Manes.S035500, Manes.S035600, Manes.S039100, Manes.S041500, Manes.S042300, Manes.S044100, Manes.S045300, Manes.S045500, Manes.S047600, Manes.S047800, Manes.S053700, Manes.S053900, Manes.S054300, Manes.S064100, Manes.S065700, Manes.S066600, Manes.S066700, Manes.S068200, Manes.S069500, Manes.S069600, Manes.S069700, Manes.S071700,
Manes.S071800, Manes.S072000, Manes.S072300, Manes.S079200, Manes.S080800, Manes.S083800, Manes.S084000, Manes.S084300, Manes.S084400, Manes.S089100, Manes.S089400, Manes.S090700, Manes.S090800, Manes.S095000, Manes.S095700, Manes.S096000, Manes.S098500, Manes.S099500, Manes.S100200, Manes.S102000, Manes.S107600, Manes.S109000, Manes.S110000, Manes.S110100, Manes.S110300,
Manes.S110600, Manes.S111400, Manes.S111600, Manes.S112300, Manes.S113100, Manes.S113600
